Protein modification > dephosphorylation > serine/threonine protein phosphatase superfamily > PPP Fe-Zn-dependent phosphatase families > PP2A phosphatase complexes > A-type scaffold component
Galdieria sulphuraria, MapMan bin assignment (Mercator4 X4, Ensembl Plants 39)

Identifier: 18.10.1.1.2.1
Parent bin: Protein modification > dephosphorylation > serine/threonine protein phosphatase superfamily > PPP Fe-Zn-dependent phosphatase families > PP2A phosphatase complexes

Genes assigned to this bin (1):
- Gasu_02730 (protein phosphatase 2 (formerly 2A), regulatory subunit A)
